Organism: Desulfurispirillum indicum S5. Proteins placed by automatic annotation (unreviewed entries).

Sub-pathway: 5-aminolevulinate from L-glutamyl-tRNA(Glu)
Step 1 of 2: glutamyl-tRNA reductase (EC 1.2.1.70). Genes: hemA (Selin_2339, E6W4I2)
  (S)-4-amino-5-oxopentanoate + tRNA(Glu) + NADP(+) = L-glutamyl-tRNA(Glu) + NADPH + H(+) [RHEA:12344]
Step 2 of 2: glutamate-1-semialdehyde 2,1-aminomutase (EC 5.4.3.8). Genes: hemL (Selin_0498, E6W0J7)
  (S)-4-amino-5-oxopentanoate = 5-aminolevulinate [RHEA:14265]

Sub-pathway: coproporphyrinogen-III from 5-aminolevulinate
Step 1 of 4: porphobilinogen synthase (EC 4.2.1.24). Genes: Selin_1845 (E6W1M3)
  2 5-aminolevulinate = porphobilinogen + 2 H2O + H(+) [RHEA:24064]
Step 2 of 4: hydroxymethylbilane synthase (EC 2.5.1.61). Genes: hemC (Selin_2340, E6W4I3)
  4 porphobilinogen + H2O = hydroxymethylbilane + 4 NH4(+) [RHEA:13185]
Step 3 of 4: uroporphyrinogen-III synthase (EC 4.2.1.75). Genes: Selin_1138 (E6W405)
  hydroxymethylbilane = uroporphyrinogen III + H2O [RHEA:18965]
Step 4 of 4: uroporphyrinogen decarboxylase (EC 4.1.1.37). Genes: hemE (Selin_2337, E6W4I0)
  uroporphyrinogen III + 4 H(+) = coproporphyrinogen III + 4 CO2 [RHEA:19865]

Pathway: protoporphyrin-IX biosynthesis (porphyrin-containing compound metabolism) in Desulfurispirillum indicum S5.
